# Bsn
Organism: Mus musculus (translated from human by orthology)
Evidence: text mining, prediction, high-throughput screens or automatic expansion of pathway diagrams; not curated as such by hand
Identifier: O88737
Protein name: Protein bassoon

Text-mined or predicted regulation:
- Atm (Serine-protein kinase ATM) acts on Bsn [NetworKIN; PMID 17570479]
- Cdk2 (Cyclin-dependent kinase 2) acts on Bsn [NetworKIN; PMID 17570479]
- Csnk1a1 acts on Bsn [NetworKIN; PMID 17570479]
- Csnk1e acts on Bsn [NetworKIN; PMID 17570479]
- Gsk3b (Glycogen synthase kinase-3 beta) acts on Bsn [NetworKIN; PMID 17570479]
- Mapk3 (Mitogen-activated protein kinase 3) acts on Bsn [NetworKIN; PMID 17570479]
- Mapk8 acts on Bsn [NetworKIN; PMID 17570479]
- Prkcb (Protein kinase C beta type) acts on Bsn [NetworKIN; PMID 17570479]
- Prkdc (DNA-dependent protein kinase catalytic subunit) acts on Bsn [NetworKIN; PMID 17570479]
- Rps6ka3 (Ribosomal protein S6 kinase alpha-3) acts on Bsn [NetworKIN; PMID 17570479]
- Sgk1 (Serine/threonine-protein kinase Sgk1) acts on Bsn [NetworKIN; PMID 17570479]
- Transcription factors without a cited paper, each regulates transcription of Bsn: Cebpa, Ctcf, E2f4, Egr1, Esr1, Ets1, Fos, Hnf4a, Stat1, Tfap2c, Znf263 [PAZAR, DoRothEA confidence D]
- Phosphorylation at Ser1481 by Cdk2 [KEA; PMID 17570479]; Gsk3b [KEA; PMID 17570479]; Mapk8 [KEA; PMID 17570479]
- Phosphorylation at Ser1493 by Cdk2 [KEA; PMID 17570479]; Gsk3b [KEA; PMID 17570479]; Mapk3 [KEA; PMID 17570479]; Mapk8 [KEA; PMID 17570479]
- Phosphorylation at Ser2811 by Cdk2 [KEA; PMID 17570479]; Gsk3b [KEA; PMID 17570479]; Mapk8 [KEA; PMID 17570479]